EMBL GEMs Acinetobacter parvus DSM 16617 CIP 108168: Arginine and proline metabolism
Organism: Acinetobacter parvus DSM 16617 CIP 108168
26 reactions and 19 genes.
The model file names no subsystems; reactions are grouped by the subsystem or pathway that their identifiers have in BiGG, VMH, KEGG or MetaCyc, so a group may be only a fragment of its pathway.

- N2-Acetyl-L-ornithine + H2O => Acetate + Ornithine in the cytosol. Acetylornithine deacetylase (EC 3.5.1.16), no gene assigned.
- Carbamoyl phosphate + Ornithine <=> L-Citrulline + H+ + Phosphate in the cytosol. Ornithine carbamoyltransferase (EC 2.1.3.3), encoded by argF [WP_004680838_1].
- L-Aspartate + ATP + L-Citrulline => AMP + N(omega)-(L-Arginino)succinate + H+ + Diphosphate in the cytosol. Argininosuccinate synthase (EC 6.3.4.5), encoded by argG [WP_004662879_1].
- N(omega)-(L-Arginino)succinate <=> L-Arginine + Fumarate in the cytosol. Argininosuccinate lyase (EC 4.3.2.1), encoded by argG [WP_004662879_1] or argH [WP_010589461_1].
- 2-Oxoglutarate + Ornithine => L-Glutamate + L-Glutamate 5-semialdehyde in the cytosol. Ornithine transaminase (EC 2.6.1.13), encoded by ACFPRF_RS13015 [WP_004680918_1].
- L-Glutamate 5-semialdehyde => 1-Pyrroline-5-carboxylate + H+ + H2O in the cytosol. L-glutamate 5-semialdehyde dehydratase (spontaneous), spontaneous (no gene).
- 1-Pyrroline-5-carboxylate + 2 H+ + NADPH => NADP+ + L-Proline in the cytosol. Pyrroline-5-carboxylate reductase (EC 1.5.1.2), encoded by proC [WP_004683030_1].
- Acetyl-CoA + L-Glutamate => N-Acetyl-L-glutamate + CoA + H+ in the cytosol. N-acetylglutamate synthase (EC 2.3.1.1), encoded by argA [WP_004680182_1] or argJ [WP_004682971_1].
- N-Acetyl-L-glutamate + ATP => N-Acetyl-L-glutamyl 5-phosphate + ADP in the cytosol. Acetylglutamate kinase (EC 2.7.2.8), encoded by argB [WP_004682793_1].
- N-Acetyl-L-glutamate 5-semialdehyde + NADP+ + Phosphate <=> N-Acetyl-L-glutamyl 5-phosphate + H+ + NADPH in the cytosol. N-acetyl-g-glutamyl-phosphate reductase (EC 1.2.1.38), encoded by argC [WP_004681209_1] or argC [WP_004682056_1].
- N2-Acetyl-L-ornithine + 2-Oxoglutarate <=> N-Acetyl-L-glutamate 5-semialdehyde + L-Glutamate in the cytosol. Acetylornithine transaminase (EC 2.6.1.11), encoded by ACFPRF_RS13015 [WP_004680918_1].
- ATP + L-Glutamate => ADP + L-Glutamate 5-phosphate in the cytosol. Glutamate 5-kinase (EC 2.7.2.11), encoded by proB [WP_004681155_1].
- L-Glutamate 5-phosphate + H+ + NADPH => L-Glutamate 5-semialdehyde + NADP+ + Phosphate in the cytosol. Glutamate-5-semialdehyde dehydrogenase (EC 1.2.1.41), encoded by ACFPRF_RS11700 [WP_004681224_1] or ACFPRF_RS04950 [WP_004683213_1].
- L-Glutamate + 2-keto-4-methylthiobutyrate => 2-Oxoglutarate + L-Methionine in the cytosol. 2-keto-4-methylthiobutyrate transamination (EC 2.6.1.5, 2.6.1.57), encoded by ACFPRF_RS07545 [WP_004680110_1] or ACFPRF_RS03555 [WP_004682879_1].
- 4-Aminobutanoate + 2-Oxoglutarate => L-Glutamate + Succinic semialdehyde in the cytosol. 4-aminobutyrate transaminase (EC 2.6.1.19), encoded by ACFPRF_RS13015 [WP_004680918_1].
- H2O + NAD+ + Succinic semialdehyde => 2 H+ + NADH + Succinate in the cytosol. Succinate-semialdehyde dehydrogenase (NAD) (EC 1.2.1.24), encoded by ACFPRF_RS02975 [WP_004682769_1].
- H2O + NADP+ + Succinic semialdehyde => 2 H+ + NADPH + Succinate in the cytosol. Succinate-semialdehyde dehydrogenase (NADP) (EC 1.2.1.79), encoded by ACFPRF_RS02975 [WP_004682769_1].
- 2-Oxoglutarate + Putrescine => 4-Aminobutanal + L-Glutamate in the cytosol. Putrescine Transaminase (EC 2.6.1.82), no gene assigned.
- S-Adenosyl-L-methionine + H+ => S-Adenosylmethioninamine + CO2 in the cytosol. Adenosylmethionine decarboxylase (EC 4.1.1.50), no gene assigned.
- S-Adenosylmethioninamine + Putrescine => 5-Methylthioadenosine + H+ + Spermidine in the cytosol. Spermidine synthase (EC 2.5.1.16), no gene assigned.
- 5-Methylthioadenosine + Phosphate => Adenine + 5-Methylthio-5-deoxy-D-ribose 1-phosphate in the cytosol. 5  methylthioadenosine phosphorylase (EC 2.4.2.28), no gene assigned.
- 5-Methylthio-5-deoxy-D-ribose 1-phosphate <=> 5-Methylthio-5-deoxy-D-ribulose 1-phosphate in the cytosol. 5-methylthioribose-1-phosphate isomerase (EC 5.3.1.23), no gene assigned.
- 5-Methylthio-5-deoxy-D-ribulose 1-phosphate => H2O + 2,3-diketo-5-methylthio-1-phosphopentane in the cytosol. 5-Methylthio-5-deoxy-D-ribulose 1-phosphate dehydratase (EC 4.2.1.109), no gene assigned.
- 3 H2O + 2 NAD+ + 2,3-diketo-5-methylthio-1-phosphopentane => Formate + 4 H+ + 2 NADH + Phosphate + 2-keto-4-methylthiobutyrate in the cytosol. 2,3-diketo-5-methylthio-1-phosphopentane degradation reaction, no gene assigned.
- H2O + L-Prolinylglycine => Glycine + L-Proline in the cytosol. Aminopeptidase (pro-gly), encoded by ACFPRF_RS08090 [WP_004680774_1] or pepN [WP_004680983_1].
- 2 ATP + L-Glutamine + H2O + Bicarbonate => 2 ADP + Carbamoyl phosphate + L-Glutamate + 2 H+ + Phosphate in the cytosol. Carbamoyl-phosphate synthase (glutamine-hydrolysing) (EC 6.3.5.5), encoded by carA [WP_004682763_1] or carB [WP_004682764_1] or (carA [WP_004682763_1] and carB [WP_004682764_1]).

Genes: ACFPRF_RS13015, argB, argA, argJ, argC, ACFPRF_RS08090, pepN, argG, argH, carA, carB, ACFPRF_RS11700, ACFPRF_RS04950, proB, argF, proC, ACFPRF_RS02975, ACFPRF_RS07545, ACFPRF_RS03555